A KEGG organism pathway
Organism: Sphingomonas aerolata (Prokaryotes > Bacteria > Alphaproteobacteria > Sphingomonas)
Genes are placed on KEGG's reference pathway by orthology. The organism may not use every step.

Reactions
Daidzin => Daidzein. Daidzin + H2O <=> Daidzein + beta-D-Glucose (R13051, EC 3.2.1.21). Catalysed by beta-glucosidase: NEF64_08065, NEF64_10915, NEF64_11025, NEF64_11690, NEF64_12355, NEF64_16725, NEF64_17545.
Genistin => Genistein. Genistin + H2O <=> Genistein + beta-D-Glucose (R13052, EC 3.2.1.21). Catalysed by beta-glucosidase: NEF64_08065, NEF64_10915, NEF64_11025, NEF64_11690, NEF64_12355, NEF64_16725, NEF64_17545.
Isoquercitrin => Quercetin. Isoquercitrin + H2O <=> Quercetin + beta-D-Glucose (R13065, EC 3.2.1.21). Catalysed by beta-glucosidase: NEF64_08065, NEF64_10915, NEF64_11025, NEF64_11690, NEF64_12355, NEF64_16725, NEF64_17545.
Naringenin 7-O-beta-D-glucoside => Naringenin. Naringenin 7-O-beta-D-glucoside + H2O <=> Naringenin + beta-D-Glucose (R13081, EC 3.2.1.21). Catalysed by beta-glucosidase: NEF64_08065, NEF64_10915, NEF64_11025, NEF64_11690, NEF64_12355, NEF64_16725, NEF64_17545.

Name of this pathway: Degradation of flavonoids - Sphingomonas aerolata
KEGG pathway saer00946
Class: Metabolism > Biosynthesis of other secondary metabolites

Flavonoids are polyphenolic compounds with the C6-C3-C6 skeleton structure. Natural flavonoids, including their O-glycoside and C-glycoside forms, are synthesized as plant secondary metabolites and thus ubiquitously found in foods of plant origin. Because of the potential health benefits of dietary flavonoids, there has been much interest in characterizing the involvement of gut microbiome and identifying key metabolites and their interactions. For example, equol metabolized from soy products is known to have estrogenic activity.
